Lipid A biosynthesis in Cenarchaeum symbiosum A

Genome GCA_000200715.1 (Nitrososphaerota); 1 of 9 orthologous groups present.

- LpxD, UDP-3-O-[3-hydroxymyristoyl] glucosamine N-acyltransferase (COG1044; EC 2.3.1.191): CENSYa_1720 (ABK78332.1, 158 aa)
Not found in this genome: LpxA (COG1043), LpxC (COG0774), LpxB (COG0763), LpxK (COG1663), KdsA (COG2877), KdsB (COG1212), KdtA (COG1519), LpxP (COG1560)
